Carbohydrate-active enzymes of one genome, by CAZy family (locus or protein name [GenBank protein]).
Glycoside Hydrolases (GH) in 9 proteins; GlycosylTransferases (GT) in 52 proteins; Carbohydrate Esterases (CE) in 4 proteins; Carbohydrate-Binding Modules (CBM) in 6 proteins

GH3
  MWN49_11255 [UPF34731.1]
GH5
  MWN49_10140 [UPF34531.1]
GH13
  MWN49_05555 [UPF36036.1]
GH23
  MWN49_07460 [UPF34028.1]
GH23+CBM50+CBM50+CBM50+CBM50
  MWN49_03980 [UPF35741.1]
GH25
  MWN49_01520 [UPF35272.1]
GH73
  MWN49_08010 (fragment) [UPF34133.1]
GH73+CBM50
  MWN49_01355 [UPF35239.1]
GH171
  MWN49_02325 [UPF35421.1]
GT2
  MWN49_05055 [UPF35943.1]
  MWN49_01580 [UPF35281.1]
  MWN49_01650 [UPF35295.1]
  MWN49_12105 [UPF34895.1]
  MWN49_02215 [UPF35405.1]
  MWN49_01585 [UPF35282.1]
  MWN49_01635 [UPF35292.1]
  MWN49_09325 [UPF34385.1]
  MWN49_03760 [UPF35698.1]
  MWN49_01010 [UPF35177.1]
  MWN49_01780 [UPF35321.1]
  MWN49_08355 [UPF34200.1]
  MWN49_09335 [UPF34387.1]
  MWN49_04780 [UPF35890.1]
  MWN49_02640 [UPF35483.1]
  MWN49_01630 [UPF35291.1]
  MWN49_09285 [UPF34377.1]
  MWN49_09305 [UPF34381.1]
  MWN49_10125 [UPF34528.1]
  MWN49_08215 [UPF34173.1]
  MWN49_10720 [UPF34642.1]
  MWN49_02220 [UPF35406.1]
  MWN49_08220 [UPF34174.1]
GT4
  MWN49_07545 [UPF34044.1]
  MWN49_01590 [UPF35283.1]
  MWN49_08205 [UPF34171.1]
  MWN49_01640 (fragment) [UPF35293.1]
  MWN49_01755 [UPF35316.1]
  MWN49_09340 [UPF34388.1]
  MWN49_09300 [UPF34380.1]
  MWN49_01565 [UPF35278.1]
  MWN49_01560 [UPF35277.1]
  MWN49_11235 (BshA) [UPF34727.1]
GT5
  MWN49_04515 (fragment) [UPF35843.1]
GT9
  MWN49_03725 [UPF36201.1]
GT19
  MWN49_03015 (LpxB) [UPF35555.1]
GT28
  MWN49_07245 (MurG) [UPF33987.1]
GT30
  MWN49_06050 [UPF36133.1]
GT51
  MWN49_04470 [UPF35834.1]
  MWN49_04010 [UPF35746.1]
  MWN49_02525 (PbpC) [UPF35460.1]
  MWN49_03105 (MtgA) [UPF35573.1]
GT119
  MWN49_03475 (RodA) [UPF35644.1]
  MWN49_07240 [UPF33986.1]
GTnc
  MWN49_10145 [UPF34532.1]
  MWN49_05855 [UPF36096.1]
  MWN49_01655 [UPF35296.1]
  MWN49_08200 [UPF34170.1]
  MWN49_08515 [UPF34231.1]
  MWN49_11330 [UPF34746.1]
  MWN49_00430 [UPF35067.1]
  MWN49_01620 [UPF35289.1]
CE4
  MWN49_05495 [UPF36028.1]
  MWN49_02670 [UPF35489.1]
CE11
  MWN49_10330 [UPF34567.1]
CE14
  MWN49_11765 (Bshb1) [UPF34832.1]
CBM50
  MWN49_02110 (LysM) [UPF35385.1]
CBM50+CBM50+CBM50
  MWN49_01420 [UPF35252.1]
  MWN49_08055 [UPF34142.1]
CBM50+CBM50+CBM50+CBM50
  MWN49_08050 [UPF34141.1]

Name of this entry: Flavobacterium psychrophilum FPS-S6-R18.